Organism: Eucalyptus grandis
Source: MapMan bin assignment (PLAZA 5.0)

Carbamoyl phosphate synthetase heterodimer (2):
LOC104418151 LOC104451025

Ornithine carbamoyltransferase (1):
- LOC104449007 (ornithine carbamoyltransferase, chloroplastic)

Argininosuccinate synthetase (1):
LOC104426172

Argininosuccinate lyase (1):
LOC104449186

MapMan bin: Amino acid metabolism > biosynthesis > glutamate family > glutamate-derived amino acids > arginine
Identifier: 4.1.1.1.2
Parent bin: Amino acid metabolism > biosynthesis > glutamate family > glutamate-derived amino acids
Child terms with annotated genes: Amino acid metabolism > biosynthesis > glutamate family > glutamate-derived amino acids > arginine > carbamoyl phosphate synthetase heterodimer (2); Amino acid metabolism > biosynthesis > glutamate family > glutamate-derived amino acids > arginine > ornithine carbamoyltransferase (1); Amino acid metabolism > biosynthesis > glutamate family > glutamate-derived amino acids > arginine > argininosuccinate synthetase (1); Amino acid metabolism > biosynthesis > glutamate family > glutamate-derived amino acids > arginine > argininosuccinate lyase (1)
